Pathway: Two-component system - Sphingosinicella microcystinivorans
KEGG pathway smic02020
Organism: Sphingosinicella microcystinivorans (Prokaryotes > Bacteria > Alphaproteobacteria > Sphingosinicella)
The steps and any description are KEGG's general ones. This genome's genes are matched to them by orthology.
Class: Environmental Information Processing > Signal transduction

Interactions and regulation (reference wiring, genes placed by orthology):
* Orthophosphate is linked to SmB9_34320 [phoR] (relation type not given).
* SmB9_34320 [phoR] activates SmB9_34270 [phoB] by phosphorylation.
* SmB9_34270 [phoB] induces expression of SmB9_03160 [ALP].
* Potassium cation activates SmB9_27580 [kdpD].
* SmB9_11820 [tctE] activates SmB9_11810 [tctD] by phosphorylation.
* glnD activates glnB.
* glnB activates ntrB.
* ntrB activates ntrC by phosphorylation.
* ntrC induces expression of glnA3_2/glnA3_1/SmB9_29940 [glnA].
* Nitrogen is linked to ntrB and SmB9_26440 [ntrY] (relation type not given).
* SmB9_26440 [ntrY] activates ntrX by phosphorylation.
* SmB9_12150 [chvG]/SmB9_06830 [chvG] activates SmB9_12160 [chvI] by phosphorylation.
* The complex of SmB9_21220 [cheA] + cheW activates SmB9_21240 [cheY] and cheB2 by phosphorylation.
* SmB9_32190 [pleD] is linked to 3',5'-Cyclic diGMP (relation type not given).
* SmB9_19250 [divK] indirectly inhibits SmB9_27400 [cckA].
* SmB9_27400 [cckA] activates SmB9_21210 [chpT] by phosphorylation.
* SmB9_21210 [chpT] inhibits SmB9_03170 [cpdR] by phosphorylation.
* SmB9_21210 [chpT] activates SmB9_21010 [ctrA] by phosphorylation.
* SmB9_07740 [regB] activates regA by phosphorylation.
* regA induces expression of cycM/SmB9_02160 [CYC]/SmB9_26220 [CYC], SmB9_04560 [UQCRFS1], SmB9_04550 [CYTB], SmB9_04540 [CYC1], SmB9_03450 [ccoN], SmB9_03460 [ccoO], SmB9_03470 [ccoQ], ccoP, SmB9_02060 [cydA] and SmB9_02070 [cydB].
* SmB9_37410 [flgM] inhibits fliA.

Genes:
* SmB9_34320: hypothetical protein [K07636; EC 2.7.13.3]
* SmB9_34270: DNA-binding response regulator [K07657]
* SmB9_03160: alkaline phosphatase [K01077; EC 3.1.3.1]
* SmB9_35930: alkaline phosphatase [K01113; EC 3.1.3.1]
* SmB9_21040: hypothetical protein [K01113; EC 3.1.3.1]
* SmB9_10160: phosphate ABC transporter substrate-binding protein [K02040]
* SmB9_05900: serine protease [K04771; EC 3.4.21.107]
* SmB9_07150: hypothetical protein [K07810]
* SmB9_07130: cobalt transporter [K07798]
* SmB9_07140: cation transporter [K07787]
* fliC (SmB9_37320): flagellin [K02406]
* fliA (SmB9_37350): DNA-directed RNA polymerase sigma-70 factor [K02405]
* motA_1 (SmB9_28940): flagellar motor protein MotA [K02556]
* motA_2 (SmB9_37560): flagellar motor protein MotA [K02556]
* SmB9_27580: hypothetical protein [K07646; EC 2.7.13.3]
* SmB9_11820: histidine kinase [K07649; EC 2.7.13.3]
* SmB9_11810: DNA-binding response regulator [K07774]
* ctaA (SmB9_28880): Heme A synthase [K02259; EC 1.17.99.9]
* dnaA (SmB9_14320): chromosomal replication initiator protein DnaA [K02313]
* SmB9_18200: hypothetical protein [K14205; EC 2.3.2.3]
* SmB9_12150: histidine kinase [K14980; EC 2.7.13.3]
* SmB9_06830: two-component sensor histidine kinase [K14980; EC 2.7.13.3]
* SmB9_12160: DNA-binding response regulator [K14981]
* SmB9_03870: hypothetical protein [K19611]
* narG (SmB9_37830): respiratory nitrate reductase subunit [K00370; EC 1.7.5.1, 1.7.99.-]
* narH (SmB9_37840): respiratory nitrate reductase subunit [K00371; EC 1.7.5.1, 1.7.99.-]
* narI (SmB9_37860): nitrate reductase subunit gamma [K00374; EC 1.7.5.1, 1.7.99.-]
* narJ (SmB9_37850): nitrate reductase molybdenum cofactor assembly chaperone [K00373]
* SmB9_02560: hypothetical protein [K02651]
* SmB9_12010: hypothetical protein [K02651]
* SmB9_12020: hypothetical protein [K02651]
* SmB9_04270: hypothetical protein [K02279]
* SmB9_04280: hypothetical protein [K02280]
* SmB9_04300: hypothetical protein [K02282]
* cpaF (SmB9_04920): pilus assembly protein CpaF [K02283; EC 7.4.2.8]
* SmB9_04310: hypothetical protein [K02283; EC 7.4.2.8]
* SmB9_04320: secretion protein F [K12510]
* ctpI (SmB9_04330): type II secretion system protein [K12511]
* glnD (SmB9_08460): bifunctional uridylyltransferase/uridylyl-removing enzyme [K00990; EC 2.7.7.59]
* glnB (SmB9_23830): nitrogen regulatory protein P-II [K04751]
* ntrB (SmB9_26420): two-component sensor histidine kinase [K07708; EC 2.7.13.3]
* ntrC (SmB9_26430): nitrogen assimilation regulatory protein [K07712]
* SmB9_29940: glutamine synthetase [K01915; EC 6.3.1.2]
* glnA3_2 (SmB9_29970): glutamine synthetase [K01915; EC 6.3.1.2]
* glnA3_1 (SmB9_23820): glutamine synthetase [K01915; EC 6.3.1.2]
* SmB9_26440: PAS domain-containing sensor histidine kinase [K13598; EC 2.7.13.3]
* ntrX (SmB9_26450): sigma-54-dependent Fis family transcriptional regulator [K13599]
* SmB9_28800: acetyl-CoA acetyltransferase [K00626; EC 2.3.1.9]
* SmB9_27460: acetyl-CoA acetyltransferase [K00626; EC 2.3.1.9]
* SmB9_36020: acetyl-CoA acetyltransferase [K00626; EC 2.3.1.9]
* fadA_2 (SmB9_36300): acetyl-CoA acetyltransferase [K00626; EC 2.3.1.9]
* SmB9_10250: acetyl-CoA acetyltransferase [K00626; EC 2.3.1.9]
* SmB9_35460: acetyl-CoA acetyltransferase [K00626; EC 2.3.1.9]
* SmB9_24060: acetyl-CoA acetyltransferase [K00626; EC 2.3.1.9]
* dctA (SmB9_19570): C4-dicarboxylate transport protein [K11103]
* rpoN2 (SmB9_13840): RNA polymerase sigma-54 factor 2 [K03092]
* cheR1 (SmB9_21260): chemotaxis protein methyltransferase [K00575; EC 2.1.1.80]
* cheW (SmB9_21230): chemotaxis protein CheW [K03408]
* SmB9_21220: ATPase [K03407; EC 2.7.13.3]
* SmB9_21240: response regulator [K03413]
* cheB2 (SmB9_21250): chemotaxis response regulator protein-glutamate methylesterase of group 2 operon [K03412; EC 3.1.1.61, 3.5.1.44]
* SmB9_32190: hypothetical protein [K02488; EC 2.7.7.65]
* SmB9_19250: response regulator [K11443]
* SmB9_27400: hybrid sensor histidine kinase/response regulator [K13587; EC 2.7.13.3]
* SmB9_21210: histidine phosphotransferase [K13588]
* SmB9_21010: DNA-binding response regulator [K13584]
* SmB9_03170: response regulator [K13589]
* SmB9_37130: hypothetical protein [K10941]
* SmB9_07740: ATPase [K15011; EC 2.7.13.3]
* regA (SmB9_07750): DNA-binding response regulator [K15012]
* SmB9_04560: ubiquinol-cytochrome c reductase iron-sulfur subunit [K00411; EC 7.1.1.8]
* SmB9_04550: cytochrome b [K00412]
* SmB9_04540: cytochrome c [K00413]
* SmB9_02160: hypothetical protein [K08738]
* SmB9_26220: cytochrome c [K08738]
* cycM (SmB9_22230): cytochrome c homolog [K08738]
* SmB9_03450: cytochrome c oxidase, cbb3-type subunit I [K00404; EC 7.1.1.9]
* SmB9_03460: cytochrome c oxidase, cbb3-type subunit II [K00405]
* SmB9_03470: hypothetical protein [K00407]
* ccoP (SmB9_03480): Cbb3-type cytochrome c oxidase subunit CcoP [K00406]
* SmB9_02060: cytochrome ubiquinol oxidase subunit I [K00425; EC 7.1.1.7]
* SmB9_02070: ubiquinol oxidase subunit II, cyanide insensitive [K00426; EC 7.1.1.7]
* SmB9_24420: type I secretion protein TolC [K12340]
* SmB9_27770: sugar ABC transporter substrate-binding protein [K01991]
* SmB9_31960: hypothetical protein [K01991]
* SmB9_05390: phosphotyrosine protein phosphatase [K25307; EC 3.1.3.48]
* SmB9_14660: UDP-N-acetyl glucosamine 2-epimerase [K01791; EC 5.1.3.14]
* SmB9_23990: UDP-N-acetylglucosamine 2-epimerase (non-hydrolyzing) [K01791; EC 5.1.3.14]
* SmB9_00520: transcriptional regulator [K07165]
* SmB9_18400: iron dicitrate transporter FecR [K07165]
* SmB9_18590: iron dicitrate transporter FecR [K07165]
* SmB9_29340: iron dicitrate transporter FecR [K07165]
* SmB9_16550: iron dicitrate transporter FecR [K07165]
* SmB9_32650: transcriptional regulator [K07165]
* SmB9_09810: transcriptional regulator [K07165]
* SmB9_37410: hypothetical protein [K02398]
